MapMan bin: Protein modification > glycosylation > N-linked glycosylation > oligosaccharyl transferase (OST) complex > component DGL1
Species: Arabidopsis thaliana
Database: MapMan bin assignment (MapMan store resource 532)
Identifier: 18.1.1.5.5
Parent bin: Protein modification > glycosylation > N-linked glycosylation > oligosaccharyl transferase (OST) complex

Genes assigned to this bin (1):
- DGL1 (dolichyl-diphosphooligosaccharide-protein glycosyltransferase 48kDa subunit family protein)
